Peptidoglycan recycling in Idiomarina seosinensis

Class: Cell wall biogenesis. Proteins placed by automatic annotation (unreviewed entries).

Member: anhydro-N-acetylmuramic acid kinase (EC 2.7.1.170). Genes: anmK (CWI81_09390, A0A432ZB73)
  1,6-anhydro-N-acetyl-beta-muramate + ATP + H2O = N-acetyl-D-muramate 6-phosphate + ADP + H(+) [RHEA:24952]
Member: UDP-N-acetylmuramate L-alanyl-gamma-D-glutamyl-meso-2,6-diaminoheptanedioate ligase (EC 6.3.2.45). Genes: mpl (CWI81_09275, A0A432ZB30)
  UDP-N-acetyl-alpha-D-muramate + L-alanyl-gamma-D-glutamyl-meso-2,6-diaminopimelate + ATP = UDP-N-acetyl-alpha-D-muramoyl-L-alanyl-gamma-D-glutamyl-meso-2,6-diaminopimelate + ADP + phosphate + H(+) [RHEA:29563]
Other members. Genes: nagZ (CWI81_01855, A0A432ZGV6)
